Organism: Glycine max
Source: MapMan bin assignment (MapMan store resource 533)

Genes assigned to this bin (1):
- LOC100775580 (glycerol-3-phosphate dehydrogenase [NAD(+)] 2, chloroplastic)

MapMan bin: Lipid metabolism > glycerolipid metabolism > phosphatidate biosynthesis > plastidial phosphatidate biosynthesis > dihydroxyacetone phosphate reductase (SFD1)
Identifier: 5.2.1.1.1
Parent bin: Lipid metabolism > glycerolipid metabolism > phosphatidate biosynthesis > plastidial phosphatidate biosynthesis
